Lipopolysaccharide biosynthesis in Thauera humireducens

Class: Bacterial outer membrane biogenesis. Proteins placed by automatic annotation (unreviewed entries).

Member: 3-deoxy-8-phosphooctulonate synthase (EC 2.5.1.55). Genes: kdsA (AC731_007515, A0A127K4C0)
  D-arabinose 5-phosphate + phosphoenolpyruvate + H2O = 3-deoxy-alpha-D-manno-2-octulosonate-8-phosphate + phosphate [RHEA:14053]
